Oxidative phosphorylation in Phaeodactylum tricornutum

Class: Energy metabolism. Proteins placed by automatic annotation (unreviewed entries).

Member: cytochrome-c oxidase (EC 7.1.1.9). Genes: cox1 (F1DGN0)
  4 Fe(II)-[cytochrome c] + O2 + 8 H(+)(in) = 4 Fe(III)-[cytochrome c] + 2 H2O + 4 H(+)(out) [RHEA:11436]
